Dioxin degradation - Bordetella bronchiseptica S798
KEGG pathway bbx00621
Organism: Bordetella bronchiseptica S798 (Prokaryotes > Bacteria > Betaproteobacteria > Bordetella)
Derived from the reference map by orthology, which does not show that the pathway is active here.
Class: Metabolism > Xenobiotics biodegradation and metabolism

Reactions:
  2-Hydroxymuconate <=> gamma-Oxalocrotonate (R03966, EC 5.3.2.6). Catalysed by 4-oxalocrotonate tautomerase: BBS798_0250, BBS798_3197.
